One subsystem of EMBL GEMs Mycobacterium minnesotense DSM 45633, a genome-scale metabolic model of Mycobacterium minnesotense DSM 45633: 20 reactions and 22 genes.
The model file names no subsystems; reactions are grouped by the subsystem or pathway that their identifiers have in BiGG, VMH, KEGG or MetaCyc, so a group may be only a fragment of its pathway.

- L-Aspartate + GTP + IMP → N6-(1,2-Dicarboxyethyl)-AMP + GDP + 2 H+ + Phosphate in the cytosol. Adenylosuccinate synthase (EC 6.3.4.4), encoded by WP_083022577.1.
- N6-(1,2-Dicarboxyethyl)-AMP ⇌ AMP + Fumarate in the cytosol. Adenylsuccinate lyase (EC 4.3.2.2), encoded by WP_083026914.1.
- (S)-2-[5-Amino-1-(5-phospho-D-ribosyl)imidazole-4-carboxamido]succinate ⇌ 5-Amino-1-(5-Phospho-D-ribosyl)imidazole-4-carboxamide + Fumarate in the cytosol. Adenylosuccinate lyase (EC 4.3.2.2), encoded by WP_083026914.1.
- 10-Formyltetrahydrofolate + 5-Amino-1-(5-Phospho-D-ribosyl)imidazole-4-carboxamide ⇌ 5-Formamido-1-(5-phospho-D-ribosyl)imidazole-4-carboxamide + 5,6,7,8-Tetrahydrofolate in the cytosol. Phosphoribosylaminoimidazolecarboxamide formyltransferase (EC 2.1.2.3), encoded by WP_083025874.1.
- H2O + IMP ⇌ 5-Formamido-1-(5-phospho-D-ribosyl)imidazole-4-carboxamide in the cytosol. IMP cyclohydrolase (EC 3.5.4.10), encoded by WP_083025874.1.
- 10-Formyltetrahydrofolate + N1-(5-Phospho-D-ribosyl)glycinamide ⇌ N2-Formyl-N1-(5-phospho-D-ribosyl)glycinamide + H+ + 5,6,7,8-Tetrahydrofolate in the cytosol. Phosphoribosylglycinamide formyltransferase (EC 2.1.2.2), encoded by WP_083022581.1 or WP_083025876.1.
- ATP + N2-Formyl-N1-(5-phospho-D-ribosyl)glycinamide + L-Glutamine + H2O → ADP + 2-(Formamido)-N1-(5-phospho-D-ribosyl)acetamidine + L-Glutamate + H+ + Phosphate in the cytosol. Phosphoribosylformylglycinamidine synthase (EC 6.3.5.3), encoded by WP_083026926.1 and WP_083026931.1.
- ATP + 2-(Formamido)-N1-(5-phospho-D-ribosyl)acetamidine → ADP + 5-amino-1-(5-phospho-D-ribosyl)imidazole + 2 H+ + Phosphate in the cytosol. Phosphoribosylaminoimidazole synthase (EC 6.3.3.1), encoded by WP_083026937.1.
- L-Aspartate + Carbamoyl phosphate → N-Carbamoyl-L-aspartate + H+ + Phosphate in the cytosol. Aspartate carbamoyltransferase (EC 2.1.3.2), encoded by WP_083024817.1.
- (S)-Dihydroorotate + H2O ⇌ N-Carbamoyl-L-aspartate + H+ in the cytosol. Dihydroorotase (EC 3.5.2.3), encoded by WP_083024815.1.
- ATP + L-Glutamine + H2O + UTP → ADP + CTP + L-Glutamate + 2 H+ + Phosphate in the cytosol. CTP synthase (glutamine) (EC 6.3.4.2), encoded by WP_083023422.1.
- (S)-Dihydroorotate + Ubiquinone-8 → Orotate + Ubiquinol-8 in the cytosol. Dihydoorotic acid dehydrogenase (quinone8), encoded by WP_083025112.1.
- Orotidine 5'-phosphate + Diphosphate ⇌ Orotate + 5-Phospho-alpha-D-ribose 1-diphosphate in the cytosol. Orotate phosphoribosyltransferase (EC 2.4.2.10), encoded by WP_083022567.1.
- L-Glutamine + H2O + 5-Phospho-alpha-D-ribose 1-diphosphate → L-Glutamate + Diphosphate + 5-Phospho-beta-D-ribosylamine in the cytosol. Glutamine phosphoribosyldiphosphate amidotransferase (EC 2.4.2.14), encoded by WP_083023311.1 or WP_083026935.1.
- ATP + Glycine + 5-Phospho-beta-D-ribosylamine ⇌ ADP + N1-(5-Phospho-D-ribosyl)glycinamide + H+ + Phosphate in the cytosol. Phosphoribosylglycinamide synthase (EC 6.3.4.13), encoded by WP_083026974.1.
- (S)-Dihydroorotate + Menaquinone 8 → Menaquinol 8 + Orotate in the cytosol. Dihydroorotic acid (menaquinone-8), encoded by WP_083025112.1.
- H2O + IMP + NAD+ → H+ + NADH + Xanthosine 5'-phosphate in the cytosol. IMP dehydrogenase (EC 1.1.1.205), encoded by WP_083022977.1 and WP_083023529.1 and WP_083023531.1.
- ATP + L-Glutamine + H2O + Xanthosine 5'-phosphate → AMP + L-Glutamate + GMP + 2 H+ + Diphosphate in the cytosol. GMP synthase (EC 6.3.5.2), encoded by WP_083023548.1.
- H+ + Orotidine 5'-phosphate → CO2 + UMP in the cytosol. Orotidine-5'-phosphate decarboxylase (EC 4.1.1.23), encoded by WP_083024805.1.
- 5-amino-1-(5-phospho-D-ribosyl)imidazole-4-carboxylate + L-Aspartate + ATP → (S)-2-[5-Amino-1-(5-phospho-D-ribosyl)imidazole-4-carboxamido]succinate + ADP + H+ + Phosphate in the cytosol. Phosphoribosylaminoimidazolesuccinocarboxamide synthase (EC 6.3.2.6), encoded by WP_083026918.1.

Genes: WP_083026914.1, WP_083022577.1, WP_083025874.1, WP_083024817.1, WP_083023422.1, WP_083025112.1, WP_083024815.1, WP_083022581.1, WP_083025876.1, WP_083023311.1, WP_083026935.1, WP_083023548.1, WP_083022977.1, WP_083023529.1, WP_083023531.1, WP_083024805.1, WP_083022567.1, WP_083026974.1, WP_083026937.1, WP_083026918.1, WP_083026926.1, WP_083026931.1

Subsystem: Purine and Pyrimidine Biosynthesis